# Cutin, suberine and wax biosynthesis - Magnolia sinica
KEGG pathway msin00073
Organism: Magnolia sinica (Eukaryotes > Plants > other Core angiosperms > Magnolia family)
The steps and any description are KEGG's general ones. This genome's genes are matched to them by orthology.
Class: Metabolism > Lipid metabolism

Reactions
  Long-chain aldehyde => Alkane. Long-chain aldehyde <=> Alkane + CO (R09466, EC 4.1.99.5). Catalysed by aldehyde decarbonylase: 131227730, 131227786, 131227813, 131227832, 131227913, 131240521, 131245798.
  Hexadecanoic acid => 16-Hydroxypalmitate. Hexadecanoic acid + [Reduced NADPH---hemoprotein reductase] + Oxygen <=> 16-Hydroxypalmitate + [Oxidized NADPH---hemoprotein reductase] + H2O (R09451, EC 1.14.14.80, 1.14.-.-). Catalysed by fatty acid omega-hydroxylase: 131224760, 131231414; long-chain fatty acid omega-monooxygenase: 131225714.
  Feruloyl-CoA + 16-Hydroxypalmitate => 16-Feruloyloxypalmitate. Feruloyl-CoA + 16-Hydroxypalmitate <=> CoA + 16-Feruloyloxypalmitate (R09106, EC 2.3.1.188). Catalysed by omega-hydroxypalmitate O-feruloyl transferase: 131219458, 131219461, 131248247, 131239386, 131239557, 131254870, 131254890, 131256905, 131244278, 131246699, 131247158, 131247168.
  16-Hydroxypalmitate <=> 16-Oxopalmitate (R09448, EC 1.1.-.-). Catalysed by fatty acid omega-hydroxy dehydrogenase: 131222785.
  16-Hydroxypalmitate => 10,16-Dihydroxyhexadecanoic acid. 16-Hydroxypalmitate + NADPH + Oxygen + H+ <=> 10,16-Dihydroxyhexadecanoic acid + NADP+ + H2O (R09460, EC 1.14.-.-). Catalysed by cytochrome P450 family 77 subfamily A: 131221358, 131251406, 131234967.
  (9Z)-Octadecenoic acid => 18-Hydroxyoleate. (9Z)-Octadecenoic acid + [Reduced NADPH---hemoprotein reductase] + Oxygen <=> 18-Hydroxyoleate + [Oxidized NADPH---hemoprotein reductase] + H2O (R09452, EC 1.14.14.80). Catalysed by long-chain fatty acid omega-monooxygenase: 131252607, 131243970; long-chain fatty acid omega-monooxygenase: 131225714.
  18-Hydroxyoleate <=> 18-Oxooleate (R09455, EC 1.1.-.-). Catalysed by fatty acid omega-hydroxy dehydrogenase: 131222785.
  18-Hydroxyoleate => 9,10-Epoxy-18-hydroxystearate. 18-Hydroxyoleate + Lipid hydroperoxide <=> 9,10-Epoxy-18-hydroxystearate + Alcohol (R09463, EC 1.11.2.3). Catalysed by peroxygenase: 131227112, 131245793.
  Docosanoic acid => 22-Hydroxydocosanoate. Docosanoic acid + NADPH + Oxygen + H+ <=> 22-Hydroxydocosanoate + NADP+ + H2O (R09454, EC 1.14.-.-). Catalysed by fatty acid omega-hydroxylase: 131236833, 131242929.
  22-Hydroxydocosanoate <=> 22-Oxodocosanoate (R09456, EC 1.1.-.-). Catalysed by fatty acid omega-hydroxy dehydrogenase: 131222785.
  (9Z)-Octadecenoic acid => 9,10-Epoxystearate. (9Z)-Octadecenoic acid + Lipid hydroperoxide <=> 9,10-Epoxystearate + Alcohol (R09462, EC 1.11.2.3). Catalysed by peroxygenase: 131227112, 131245793.
  Long-chain acyl-CoA <=> Wax ester (R09474, EC 2.3.1.20). Catalysed by diacylglycerol/phytol O-acyltransferase: 131224849.
